RNA degradation - Paraburkholderia sp. SOS3
KEGG pathway para03018
Organism: Paraburkholderia sp. SOS3 (Prokaryotes > Bacteria > Betaproteobacteria > Paraburkholderia)
Derived from the reference map by orthology, which does not show that the pathway is active here.
Only part of this genome's gene assignments is listed here.
Class: Genetic Information Processing > Folding, sorting and degradation

The correct processing, quality control and turnover of cellular RNA molecules are critical to many aspects in the expression of genetic information. In eukaryotes, two major pathways of mRNA decay exist and both pathways are initiated by poly(A) shortening of the mRNA. In the 5' to 3' pathway, this is followed by decapping which then permits the 5' to 3' exonucleolytic degradation of transcripts. In the 3' to 5' pathway, the exosome, a large multisubunit complex, plays a key role. The exosome exists in archaeal cells, too. In bacteria, endoribonuclease E, a key enzyme involved in RNA decay and processing, organizes a protein complex called degradosome. RNase E or R interacts with the phosphate-dependent exoribonuclease polynucleotide phosphorylase, DEAD-box helicases, and additional factors in the RNA-degrading complex.

## Genes
BTO02_14925: polyphosphate kinase 1 [K00937; EC 2.7.4.1]
BTO02_14395: polyribonucleotide nucleotidyltransferase [K00962; EC 2.7.7.8]
BTO02_17430: poly(A) polymerase [K00970; EC 2.7.7.19]
BTO02_09165: phosphopyruvate hydratase [K01689; EC 4.2.1.11]
BTO02_12605: transcription termination factor Rho [K03628]
BTO02_19175: ATP-dependent DNA helicase RecQ [K03654; EC 5.6.2.4]
BTO02_06875: chaperonin GroL [K04077; EC 5.6.1.7]
BTO02_15315: ribonuclease E\/G [K08300; EC 3.1.26.12]
BTO02_03240: RNA helicase [K11927; EC 5.6.2.7]
BTO02_08325: DEAD\/DEAH box helicase [K11927; EC 5.6.2.7]
BTO02_13195: ribonuclease R [K12573; EC 3.1.13.1]
BTO02_27285: polyphosphate kinase 2 [K22468; EC 2.7.4.34]
BTO02_29840: polyphosphate kinase 2 [K22468; EC 2.7.4.34]
